Phosphatidylethanolamine biosynthesis in Mycolicibacterium arabiense

Class: Phospholipid metabolism. Proteins placed by automatic annotation (unreviewed entries).

Sub-pathway: phosphatidylethanolamine from CDP-diacylglycerol
Step 2 of 2: phosphatidylserine decarboxylase (EC 4.1.1.65). Genes: psd (MARA_32050, A0A7I7RYS4)
  a 1,2-diacyl-sn-glycero-3-phospho-L-serine + H(+) = a 1,2-diacyl-sn-glycero-3-phosphoethanolamine + CO2 [RHEA:20828]
